3-deoxy-D-manno-octulosonate biosynthesis in Malikia spinosa

Class: Carbohydrate biosynthesis. Proteins placed by automatic annotation (unreviewed entries).

Sub-pathway: 3-deoxy-D-manno-octulosonate from D-ribulose 5-phosphate
Step 2 of 3: 3-deoxy-8-phosphooctulonate synthase (EC 2.5.1.55). Genes: kdsA (C6P61_10940, A0A2S9KDC2)
  D-arabinose 5-phosphate + phosphoenolpyruvate + H2O = 3-deoxy-alpha-D-manno-2-octulosonate-8-phosphate + phosphate [RHEA:14053]
